MapMan bin: Vesicle trafficking > post-Golgi trafficking > vesicle tethering > RAB-GTPase membrane association
Species: Punica granatum
Database: MapMan bin assignment (PLAZA 5.0)
Identifier: 22.3.4.4
Parent bin: Vesicle trafficking > post-Golgi trafficking > vesicle tethering
Child terms with annotated genes: Vesicle trafficking > post-Golgi trafficking > vesicle tethering > RAB-GTPase membrane association > RAB-GTPase geranylgeranyltransferase (RGT) complex (3); Vesicle trafficking > post-Golgi trafficking > vesicle tethering > RAB-GTPase membrane association > RAB-GTPase GDP-dissociation inhibitor (RAB-GDI) (4); Vesicle trafficking > post-Golgi trafficking > vesicle tethering > RAB-GTPase membrane association > RAB-GDI displacement factor (GDF) activities (7)

Vesicle trafficking > post-Golgi trafficking > vesicle tethering > RAB-GTPase membrane association > RAB-GTPase geranylgeranyltransferase (RGT) complex (3):
PGR042G1797, PGR102G0956, PGR142G1397

Vesicle trafficking > post-Golgi trafficking > vesicle tethering > RAB-GTPase membrane association > RAB-GTPase GDP-dissociation inhibitor (RAB-GDI) (4):
PGR042G3742, PGR042G0612, PGR042G1549, PGR142G4374

Vesicle trafficking > post-Golgi trafficking > vesicle tethering > RAB-GTPase membrane association > RAB-GDI displacement factor (GDF) activities (7):
PGR142G1748 PGR004G0404 PGR102G0239 PGR102G3021 PGR119G1451 PGR083G0729 PGR004G2788
